# Chloroalkane and chloroalkene degradation - Pseudonocardia petroleophila
KEGG pathway ppel00625
Organism: Pseudonocardia petroleophila (Prokaryotes > Bacteria > Actinomycetota > Pseudonocardia)
The steps and any description are KEGG's general ones. This genome's genes are matched to them by orthology.
Class: Metabolism > Xenobiotics biodegradation and metabolism

[Reactions]
* Formaldehyde => Formate. Formaldehyde + NAD+ + H2O <=> Formate + NADH + H+ (R00604, EC 1.2.1.46). Catalysed by glutathione-independent formaldehyde dehydrogenase: fdhA (H6H00_22955), fdhA (H6H00_25235).
* Formaldehyde => Formate. 2 Formaldehyde + H2O <=> Formate + Methanol (R00614, EC 1.2.98.1). Catalysed by formaldehyde dismutase / methanol dehydrogenase: mdo (H6H00_10950).
* 1,2-Dichloroethane => 2-Chloroethanol. 1,2-Dichloroethane + H2O <=> 2-Chloroethanol + Hydrochloric acid (R05284, EC 3.8.1.5). Catalysed by haloalkane dehalogenase: H6H00_12890.
* Chloroacetaldehyde => Chloroacetic acid. Chloroacetaldehyde + NAD+ + H2O <=> Chloroacetic acid + NADH + H+ (R05286, EC 1.2.1.3). Catalysed by aldehyde dehydrogenase (NAD+): H6H00_29260, H6H00_29470, H6H00_00680, H6H00_12865, H6H00_15225, H6H00_18350, H6H00_19275.
* Chloroacetic acid => Glycolate. Chloroacetic acid + H2O <=> Glycolate + Hydrochloric acid (R05287, EC 3.8.1.2, 3.8.1.3). Catalysed by 2-haloacid dehalogenase: H6H00_07980, H6H00_22800; haloacetate dehalogenase: H6H00_13345.
* trans-1,3-Dichloropropene => trans-3-Chloro-2-propene-1-ol. trans-1,3-Dichloropropene + H2O <=> trans-3-Chloro-2-propene-1-ol + Hydrochloric acid (R05367, EC 3.8.1.5). Catalysed by haloalkane dehalogenase: H6H00_12890.
* trans-3-Chloroallyl aldehyde => trans-3-Chloroacrylic acid. trans-3-Chloroallyl aldehyde + H2O <=> trans-3-Chloroacrylic acid + 2 H+ (R05237, EC 1.2.1.3). Catalysed by aldehyde dehydrogenase (NAD+): H6H00_29260, H6H00_29470, H6H00_00680, H6H00_12865, H6H00_15225, H6H00_18350, H6H00_19275.
* cis-1,3-Dichloropropene => cis-3-Chloro-2-propene-1-ol. cis-1,3-Dichloropropene + H2O <=> cis-3-Chloro-2-propene-1-ol + Hydrochloric acid (R05368, EC 3.8.1.5). Catalysed by haloalkane dehalogenase: H6H00_12890.
* cis-3-Chloroallyl aldehyde => cis-3-Chloroacrylic acid. cis-3-Chloroallyl aldehyde + H2O <=> cis-3-Chloroacrylic acid + 2 H+ (R05238, EC 1.2.1.3). Catalysed by aldehyde dehydrogenase (NAD+): H6H00_29260, H6H00_29470, H6H00_00680, H6H00_12865, H6H00_15225, H6H00_18350, H6H00_19275.
